Glycogen biosynthesis in Desulfuromusa kysingii

Class: Glycan biosynthesis. Proteins placed by automatic annotation (unreviewed entries).

Member: glucose-1-phosphate adenylyltransferase (EC 2.7.7.27). Genes: glgC (SAMN05660420_00068, A0A1H3VJL6)
  alpha-D-glucose 1-phosphate + ATP + H(+) = ADP-alpha-D-glucose + diphosphate [RHEA:12120]
Member: starch synthase (EC 2.4.1.21). Genes: glgA (SAMN05660420_00903, A0A1H3XBD1)
  [(1->4)-alpha-D-glucosyl](n) + ADP-alpha-D-glucose = [(1->4)-alpha-D-glucosyl](n+1) + ADP + H(+) [RHEA:18189]
